Organism: Actinoplanes italicus. Proteins placed by automatic annotation (unreviewed entries).

Sub-pathway: L-tryptophan from chorismate
Step 1 of 5: anthranilate synthase (EC 4.1.3.27). Genes: trpE (CLV67_103629, A0A2T0KK24)
  chorismate + L-glutamine = anthranilate + pyruvate + L-glutamate + H(+) [RHEA:21732]
Step 2 of 5: anthranilate phosphoribosyltransferase (EC 2.4.2.18). Genes: trpD (CLV67_103479, A0A2T0KJM2)
  N-(5-phospho-beta-D-ribosyl)anthranilate + diphosphate = 5-phospho-alpha-D-ribose 1-diphosphate + anthranilate [RHEA:11768]
Step 3 of 5: phosphoribosylanthranilate isomerase (EC 5.3.1.24). Genes: trpF (CLV67_13117, A0A2T0JUT7)
  N-(5-phospho-beta-D-ribosyl)anthranilate = 1-(2-carboxyphenylamino)-1-deoxy-D-ribulose 5-phosphate [RHEA:21540]
Step 4 of 5: indole-3-glycerol-phosphate synthase (EC 4.1.1.48). Genes: trpC (CLV67_103632, A0A2T0KK33)
  1-(2-carboxyphenylamino)-1-deoxy-D-ribulose 5-phosphate + H(+) = (1S,2R)-1-C-(indol-3-yl)glycerol 3-phosphate + CO2 + H2O [RHEA:23476]
Step 5 of 5: tryptophan synthase (EC 4.2.1.20). Genes: trpB (CLV67_12823, A0A2T0JWU7), trpA (CLV67_12824, A0A2T0JWV5), trpB (CLV67_103633, A0A2T0KK32), trpA (CLV67_103634, A0A2T0KK40)
  (1S,2R)-1-C-(indol-3-yl)glycerol 3-phosphate + L-serine = D-glyceraldehyde 3-phosphate + L-tryptophan + H2O [RHEA:10532]

Pathway: L-tryptophan biosynthesis (amino-acid biosynthesis) in Actinoplanes italicus.
